# RNA biosynthesis > organelle machineries > RNA polymerase activities > plastid-encoded RNA polymerase (PEP) complex > regulatory co-factors > TAC5 component

Organism: Arabidopsis thaliana
Source: MapMan bin assignment (Mercator4 X4, Ensembl Plants 39)

Genes assigned to this bin (1):
- PTAC5 (plastid transcriptionally active 5)

Identifier: 15.9.1.2.3.1
Parent bin: RNA biosynthesis > organelle machineries > RNA polymerase activities > plastid-encoded RNA polymerase (PEP) complex > regulatory co-factors
